# Protein export - Nocardia huaxiensis
KEGG pathway nhu03060
Organism: Nocardia huaxiensis (Prokaryotes > Bacteria > Actinomycetota > Nocardia)
The steps and any description are KEGG's general ones. This genome's genes are matched to them by orthology.
Class: Genetic Information Processing > Folding, sorting and degradation

## Genes
- secY (H0264_05895): preprotein translocase subunit SecY [K03076]
- secY (H0264_25265): preprotein translocase subunit SecY [K03076]
- secE (H0264_08755): preprotein translocase subunit SecE [K03073]
- secG (H0264_27250): preprotein translocase subunit SecG [K03075]
- secD (H0264_28100): protein translocase subunit SecD [K03072]
- secF (H0264_28095): protein translocase subunit SecF [K03074]
- yajC (H0264_28105): preprotein translocase subunit YajC [K03210]
- yidC (H0264_01260): membrane protein insertase YidC [K03217]
- yidC (H0264_17035): membrane protein insertase YidC [K03217]
- secA (H0264_12410): preprotein translocase subunit SecA [K03070; EC 7.4.2.8]
- ffh (H0264_32435): signal recognition particle protein [K03106; EC 3.6.5.4]
- ffs (H0264_02485): signal recognition particle sRNA small type [K01983]
- ftsY (H0264_32460): signal recognition particle-docking protein FtsY [K03110]
- H0264_16370: hypothetical protein [K01551; EC 7.3.2.7, 7.3.-.-]
- tatA (H0264_20880): Sec-independent protein translocase subunit TatA [K03116]
- tatB (H0264_11555): Sec-independent protein translocase subunit TatB [K03117]
- tatC (H0264_20885): twin-arginine translocase subunit TatC [K03118]
- lepB (H0264_32340): signal peptidase I [K03100; EC 3.4.21.89]
- H0264_16655: signal peptidase II [K03101; EC 3.4.23.36]
